CTP biosynthesis via salvage pathway in Deinococcus ficus

Class: Pyrimidine metabolism. Proteins placed by automatic annotation (unreviewed entries).

Sub-pathway: CTP from cytidine
Step 1 of 3: uridine/cytidine kinase (EC 2.7.1.48). Genes: udk (DFI_00095, A0A221SZ36)
  cytidine + ATP = CMP + ADP + H(+) [RHEA:24674]
  uridine + ATP = UMP + ADP + H(+) [RHEA:16825]
